Amino sugar and nucleotide sugar metabolism in Kluyveromyces marxianus
Subsystem of ecModel_batch_improved (Yeast-Species-GEMs, ec_Kluyveromyces_marxianus_GEM), a genome-scale metabolic model of Kluyveromyces marxianus. It holds 38 reactions and 20 genes.

1. galactokinase (r_0458), EC 2.7.1.6
   ATP + D-galactose => ADP + alpha-D-galactose 1-phosphate + H+  (cytoplasm)
   Genes: W0T7N1_KLUMD

2. galactose-1-phosphate uridylyltransferase (No1) (r_0459No1)
   alpha-D-galactose 1-phosphate + H+ + UTP + 2.8144e-07 prot_W0T9M7 => diphosphate + UDP-D-galactose  (cytoplasm)
   Genes: W0T9M7_KLUMD

3. UDPglucose 4-epimerase (reversible) (r_1070_REV), EC 5.1.3.2, 5.1.3.3
   UDP-D-galactose => UDP-D-glucose  (cytoplasm)
   Genes: W0T5V9_KLUMD

4. UDPglucose 4-epimerase (r_1070), EC 5.1.3.2, 5.1.3.3
   UDP-D-glucose => UDP-D-galactose  (cytoplasm)
   Genes: W0T5V9_KLUMD

5. UDPglucose--hexose-1-phosphate uridylyltransferase (reversible) (No1) (r_1071_REVNo1)
   D-glucose 1-phosphate + UDP-D-galactose + 2.8144e-07 prot_W0T9M7 => alpha-D-galactose 1-phosphate + UDP-D-glucose  (cytoplasm)
   Genes: W0T9M7_KLUMD

6. UDPglucose--hexose-1-phosphate uridylyltransferase (No1) (r_1071No1)
   alpha-D-galactose 1-phosphate + UDP-D-glucose + 2.8144e-07 prot_W0T9M7 => D-glucose 1-phosphate + UDP-D-galactose  (cytoplasm)
   Genes: W0T9M7_KLUMD

7. phosphoglucomutase (reversible) (r_0888_REV), EC 5.4.2.2
   D-glucose 1-phosphate => D-glucose 6-phosphate  (cytoplasm)
   Genes: W0TBD3_KLUMD

8. phosphoglucomutase (r_0888), EC 5.4.2.2
   D-glucose 6-phosphate => D-glucose 1-phosphate  (cytoplasm)
   Genes: W0TBD3_KLUMD

9. UTP-glucose-1-phosphate uridylyltransferase (No1) (r_1084No1)
   D-glucose 1-phosphate + H+ + UTP + 6.9444e-06 prot_W0TEV0 => diphosphate + UDP-D-glucose  (cytoplasm)
   Genes: W0TEV0_KLUMD

10. UTP-glucose-1-phosphate uridylyltransferase (reversible) (No1) (r_1084_REVNo1)
   diphosphate + UDP-D-glucose + 4.3745e-05 prot_W0TEV0 => D-glucose 1-phosphate + H+ + UTP  (cytoplasm)
   Genes: W0TEV0_KLUMD

11. UDP-N-acetylglucosamine diphosphorylase (r_1069), EC 2.7.7.23
   H+ + N-acetyl-alpha-D-glucosamine 1-phosphate + UTP => diphosphate + UDP-N-acetyl-alpha-D-glucosamine  (cytoplasm)
   Genes: W0T8F2_KLUMD

12. UDP-N-acetylglucosamine diphosphorylase (reversible) (r_1069_REV), EC 2.7.7.23
   diphosphate + UDP-N-acetyl-alpha-D-glucosamine => H+ + N-acetyl-alpha-D-glucosamine 1-phosphate + UTP  (cytoplasm)
   Genes: W0T8F2_KLUMD

13. phosphoacetylglucosamine mutase (reversible) (No1) (r_0882_REVNo1)
   N-acetyl-alpha-D-glucosamine 1-phosphate + 9.4482e-05 prot_W0TFE1 => N-acetyl-D-glucosamine 6-phosphate  (cytoplasm)
   Genes: W0TFE1_KLUMD

14. phosphoacetylglucosamine mutase (No1) (r_0882No1)
   N-acetyl-D-glucosamine 6-phosphate + 9.4482e-05 prot_W0TFE1 => N-acetyl-alpha-D-glucosamine 1-phosphate  (cytoplasm)
   Genes: W0TFE1_KLUMD

15. N-acetylglucosamine-6-phosphate synthase (reversible) (No1) (r_0760_REVNo1)
   coenzyme A + H+ + N-acetyl-D-glucosamine 6-phosphate + 7.3099e-06 prot_W0T8T2 => acetyl-CoA + alpha-D-glucosamine 6-phosphate  (cytoplasm)
   Genes: W0T8T2_KLUMD

16. N-acetylglucosamine-6-phosphate synthase (No1) (r_0760No1)
   acetyl-CoA + alpha-D-glucosamine 6-phosphate + 7.3099e-06 prot_W0T8T2 => coenzyme A + H+ + N-acetyl-D-glucosamine 6-phosphate  (cytoplasm)
   Genes: W0T8T2_KLUMD

17. phosphoglucosamine mutase (reversible) (No1) (r_0890_REVNo1)
   alpha-D-glucosamine 6-phosphate + 9.4482e-05 prot_W0TFE1 => alpha-D-glucosamine 1-phosphate  (cytoplasm)
   Genes: W0TFE1_KLUMD

18. phosphoglucosamine mutase (No1) (r_0890No1)
   alpha-D-glucosamine 1-phosphate + 9.4482e-05 prot_W0TFE1 => alpha-D-glucosamine 6-phosphate  (cytoplasm)
   Genes: W0TFE1_KLUMD

19. chitin synthase (arm) (arm_r_0272)
   UDP-N-acetyl-alpha-D-glucosamine => pmet_r_0272  (cytoplasm)
   Genes: W0TBP1_KLUMD or W0T4E8_KLUMD or W0T5D7_KLUMD

20. chitin synthase (No1) (r_0272No1)
   pmet_r_0272 + 6.8477e-07 prot_W0TBP1 => chitin + H+ + UDP  (cytoplasm)
   Genes: W0TBP1_KLUMD

21. chitin deacetylase (r_0271), EC 3.5.1.41
   chitin [cytoplasm] + H2O [cytoplasm] => acetate [cytoplasm] + chitosan [cell envelope] + H+ [cytoplasm]
   Genes: W0T979_KLUMD

22. chitin synthase (No2) (r_0272No2)
   pmet_r_0272 + 6.8477e-07 prot_W0T4E8 => chitin + H+ + UDP  (cytoplasm)
   Genes: W0T4E8_KLUMD

23. chitin synthase (No3) (r_0272No3)
   pmet_r_0272 + 6.8477e-07 prot_W0T5D7 => chitin + H+ + UDP  (cytoplasm)
   Genes: W0T5D7_KLUMD

24. glucose-6-phosphate isomerase (No1) (r_0467No1)
   D-glucose 6-phosphate + 2.7778e-07 prot_W0T4R5 => D-fructose 6-phosphate  (cytoplasm)
   Genes: W0T4R5_KLUMD

25. glutamine-fructose-6-phosphate transaminase (r_0477), EC 2.6.1.16
   D-fructose 6-phosphate + L-glutamine => alpha-D-glucosamine 6-phosphate + L-glutamate  (cytoplasm)
   Genes: W0T6B9_KLUMD

26. glucose-6-phosphate isomerase (reversible) (No1) (r_0467_REVNo1)
   D-fructose 6-phosphate + 4.2735e-07 prot_W0T4R5 => D-glucose 6-phosphate  (cytoplasm)
   Genes: W0T4R5_KLUMD

27. mannose-6-phosphate isomerase (reversible) (No1) (r_0723_REVNo1)
   D-fructose 6-phosphate + 1.9701e-06 prot_W0TDA2 => D-mannose 6-phosphate  (cytoplasm)
   Genes: W0TDA2_KLUMD

28. mannose-6-phosphate isomerase (No1) (r_0723No1)
   D-mannose 6-phosphate + 1.3889e-05 prot_W0TDA2 => D-fructose 6-phosphate  (cytoplasm)
   Genes: W0TDA2_KLUMD

29. phosphomannomutase (reversible) (No1) (r_0902_REVNo1)
   D-mannose 6-phosphate + 2.775e-05 prot_W0TE22 => D-mannose 1-phosphate  (cytoplasm)
   Genes: W0TE22_KLUMD

30. mannose-1-phosphate guanylyltransferase (r_0722), EC 2.7.7.13
   D-mannose 1-phosphate + GTP + H+ => diphosphate + GDP-alpha-D-mannose  (cytoplasm)
   Genes: W0TF02_KLUMD

31. phosphomannomutase (No1) (r_0902No1)
   D-mannose 1-phosphate + 6.3131e-05 prot_W0TE22 => D-mannose 6-phosphate  (cytoplasm)
   Genes: W0TE22_KLUMD

32. hexokinase (D-fructose:ATP) (No1) (r_0533No1)
   ATP + D-fructose + 4.9781e-06 prot_W0TF55 => ADP + D-fructose 6-phosphate + H+  (cytoplasm)
   Genes: W0TF55_KLUMD

33. hexokinase (D-glucose:ATP) (arm) (arm_r_0534)
   ATP + D-glucose => pmet_r_0534  (cytoplasm)
   Genes: W0T3P9_KLUMD or W0TF55_KLUMD

34. hexokinase (D-glucose:ATP) (No1) (r_0534No1)
   pmet_r_0534 + 4.9781e-06 prot_W0T3P9 => ADP + D-glucose 6-phosphate + H+  (cytoplasm)
   Genes: W0T3P9_KLUMD

35. hexokinase (D-glucose:ATP) (No2) (r_0534No2)
   4.9781e-06 prot_W0TF55 + pmet_r_0534 => ADP + D-glucose 6-phosphate + H+  (cytoplasm)
   Genes: W0TF55_KLUMD

36. hexokinase (D-mannose:ATP) (No1) (r_0535No1)
   ATP + D-mannose + 4.9781e-06 prot_W0TF55 => ADP + D-mannose 6-phosphate + H+  (cytoplasm)
   Genes: W0TF55_KLUMD

37. phosphopentomutase (r_0907), EC 5.4.2.2, 5.4.2.7
   alpha-D-ribose 1-phosphate(2-) => ribose-5-phosphate  (cytoplasm)
   Genes: W0TBD3_KLUMD or W0TFF9_KLUMD

38. phosphopentomutase (reversible) (r_0907_REV), EC 5.4.2.2, 5.4.2.7
   ribose-5-phosphate => alpha-D-ribose 1-phosphate(2-)  (cytoplasm)
   Genes: W0TBD3_KLUMD or W0TFF9_KLUMD

Genes: W0T979_KLUMD, W0T7N1_KLUMD, W0T6B9_KLUMD, W0TF02_KLUMD, W0TBD3_KLUMD, W0TFF9_KLUMD, W0T8F2_KLUMD, W0T5V9_KLUMD, W0TBP1_KLUMD, W0T4E8_KLUMD, W0T5D7_KLUMD, W0T9M7_KLUMD, W0T4R5_KLUMD, W0TF55_KLUMD, W0T3P9_KLUMD, W0TDA2_KLUMD, W0T8T2_KLUMD, W0TFE1_KLUMD, W0TE22_KLUMD, W0TEV0_KLUMD